Polypeptide chain elongation in Vibrio sagamiensis NBRC 104589

Class: Protein biosynthesis. Proteins placed by automatic annotation (unreviewed entries).

Other members. Genes: efp (VSA01S_27250, A0A511QH37)
